Pathway: Teichoic acid biosynthesis - Mariniblastus fucicola
KEGG pathway mff00552
Organism: Mariniblastus fucicola (Prokaryotes > Bacteria > Planctomycetota > Mariniblastus)
Derived from the reference map by orthology, which does not show that the pathway is active here.
Class: Metabolism > Glycan biosynthesis and metabolism

Reactions
di-trans,poly-cis-Undecaprenyl diphosphate => di-trans,poly-cis-Undecaprenyl phosphate. di-trans,poly-cis-Undecaprenyl diphosphate + H2O <=> di-trans,poly-cis-Undecaprenyl phosphate + Orthophosphate (R05627, EC 3.6.1.27). Catalysed by undecaprenyl-diphosphatase: uppP (MFFC18_10860).
UDP-N-acetyl-D-glucosamine + di-trans,poly-cis-Undecaprenyl phosphate => N-Acetyl-alpha-D-glucosaminyl-diphospho-ditrans,octacis-undecaprenol. UDP-N-acetyl-D-glucosamine + di-trans,poly-cis-Undecaprenyl phosphate <=> N-Acetyl-alpha-D-glucosaminyl-diphospho-ditrans,octacis-undecaprenol + UMP (R12859, EC 2.7.8.33). Catalysed by UDP-GlcNAc:undecaprenyl-phosphate/decaprenyl-phosphate GlcNAc-1-phosphate transferase: tagO (MFFC18_36910).
N-Acetyl-alpha-D-glucosaminyl-diphospho-ditrans,octacis-undecaprenol + UDP-N-acetyl-D-mannosamine => N-Acetyl-beta-D-mannosaminyl-(1->4)-N-acetyl-alpha-D-glucosaminyl-diphospho-ditrans,octacis-undecaprenol. UDP-N-acetyl-D-mannosamine + N-Acetyl-alpha-D-glucosaminyl-diphospho-ditrans,octacis-undecaprenol <=> N-Acetyl-beta-D-mannosaminyl-(1->4)-N-acetyl-alpha-D-glucosaminyl-diphospho-ditrans,octacis-undecaprenol + UDP (R06129, EC 2.4.1.187). Catalysed by N-acetylglucosaminyldiphosphoundecaprenol N-acetyl-beta-D-mannosaminyltransferase: tagA (MFFC18_15250), wecG (MFFC18_31980).
